Purine and Pyrimidine Biosynthesis in Corynebacterium humireducens NBRC 106098 DSM 45392
Subsystem of EMBL GEMs Corynebacterium humireducens NBRC 106098 DSM 45392, a genome-scale metabolic model of Corynebacterium humireducens NBRC 106098 DSM 45392. It holds 20 reactions and 21 genes.
The model file names no subsystems; reactions are grouped by the subsystem or pathway that their identifiers have in BiGG, VMH, KEGG or MetaCyc, so a group may be only a fragment of its pathway.

1. Adenylosuccinate synthase, EC 6.3.4.4
   L-Aspartate + GTP + IMP → N6-(1,2-Dicarboxyethyl)-AMP + GDP + 2 H+ + Phosphate  (cytosol)
   Genes: WP_040086847.1

2. Adenylsuccinate lyase, EC 4.3.2.2
   N6-(1,2-Dicarboxyethyl)-AMP ⇌ AMP + Fumarate  (cytosol)
   Genes: WP_040086719.1

3. Adenylosuccinate lyase, EC 4.3.2.2
   (S)-2-[5-Amino-1-(5-phospho-D-ribosyl)imidazole-4-carboxamido]succinate ⇌ 5-Amino-1-(5-Phospho-D-ribosyl)imidazole-4-carboxamide + Fumarate  (cytosol)
   Genes: WP_040086719.1

4. Phosphoribosylaminoimidazolecarboxamide formyltransferase, EC 2.1.2.3
   10-Formyltetrahydrofolate + 5-Amino-1-(5-Phospho-D-ribosyl)imidazole-4-carboxamide ⇌ 5-Formamido-1-(5-phospho-D-ribosyl)imidazole-4-carboxamide + 5,6,7,8-Tetrahydrofolate  (cytosol)
   Genes: WP_040085269.1

5. IMP cyclohydrolase, EC 3.5.4.10
   H2O + IMP ⇌ 5-Formamido-1-(5-phospho-D-ribosyl)imidazole-4-carboxamide  (cytosol)
   Genes: WP_040085269.1

6. Phosphoribosylglycinamide formyltransferase, EC 2.1.2.2
   10-Formyltetrahydrofolate + N1-(5-Phospho-D-ribosyl)glycinamide ⇌ N2-Formyl-N1-(5-phospho-D-ribosyl)glycinamide + H+ + 5,6,7,8-Tetrahydrofolate  (cytosol)
   Genes: WP_040085267.1

7. Phosphoribosylformylglycinamidine synthase, EC 6.3.5.3
   ATP + N2-Formyl-N1-(5-phospho-D-ribosyl)glycinamide + L-Glutamine + H2O → ADP + 2-(Formamido)-N1-(5-phospho-D-ribosyl)acetamidine + L-Glutamate + H+ + Phosphate  (cytosol)
   Genes: WP_040085331.1 or (WP_040086713.1 and WP_040086715.1)

8. Phosphoribosylaminoimidazole synthase, EC 6.3.3.1
   ATP + 2-(Formamido)-N1-(5-phospho-D-ribosyl)acetamidine → ADP + 5-amino-1-(5-phospho-D-ribosyl)imidazole + 2 H+ + Phosphate  (cytosol)
   Genes: WP_040086703.1

9. Aspartate carbamoyltransferase, EC 2.1.3.2
   L-Aspartate + Carbamoyl phosphate → N-Carbamoyl-L-aspartate + H+ + Phosphate  (cytosol)
   Genes: WP_040085931.1

10. Dihydroorotase, EC 3.5.2.3
   (S)-Dihydroorotate + H2O ⇌ N-Carbamoyl-L-aspartate + H+  (cytosol)
   Genes: WP_040085930.1

11. Dihydoorotic acid dehydrogenase (quinone8)
   (S)-Dihydroorotate + Ubiquinone-8 → Orotate + Ubiquinol-8  (cytosol)
   Genes: WP_052437993.1

12. Orotate phosphoribosyltransferase, EC 2.4.2.10
   Orotidine 5'-phosphate + Diphosphate ⇌ Orotate + 5-Phospho-alpha-D-ribose 1-diphosphate  (cytosol)
   Genes: WP_040086858.1

13. Glutamine phosphoribosyldiphosphate amidotransferase, EC 2.4.2.14
   L-Glutamine + H2O + 5-Phospho-alpha-D-ribose 1-diphosphate → L-Glutamate + Diphosphate + 5-Phospho-beta-D-ribosylamine  (cytosol)
   Genes: WP_040086171.1 or WP_082028519.1

14. Phosphoribosylglycinamide synthase, EC 6.3.4.13
   ATP + Glycine + 5-Phospho-beta-D-ribosylamine ⇌ ADP + N1-(5-Phospho-D-ribosyl)glycinamide + H+ + Phosphate  (cytosol)
   Genes: WP_040087645.1

15. GAR transformylase-T, EC 2.1.2.-
   ATP + Formate + N1-(5-Phospho-D-ribosyl)glycinamide → ADP + N2-Formyl-N1-(5-phospho-D-ribosyl)glycinamide + H+ + Phosphate  (cytosol)
   Genes: WP_052437921.1

16. Dihydroorotic acid (menaquinone-8)
   (S)-Dihydroorotate + Menaquinone 8 → Menaquinol 8 + Orotate  (cytosol)
   Genes: WP_052437993.1

17. IMP dehydrogenase, EC 1.1.1.205
   H2O + IMP + Nicotinamide adenine dinucleotide → H+ + Nicotinamide adenine dinucleotide - reduced + Xanthosine 5'-phosphate  (cytosol)
   Genes: WP_040085636.1 or WP_040085688.1

18. GMP synthase, EC 6.3.5.2
   ATP + L-Glutamine + H2O + Xanthosine 5'-phosphate → AMP + L-Glutamate + GMP + 2 H+ + Diphosphate  (cytosol)
   Genes: WP_082028339.1

19. Orotidine-5'-phosphate decarboxylase, EC 4.1.1.23
   H+ + Orotidine 5'-phosphate → CO2 + UMP  (cytosol)
   Genes: WP_040085928.1

20. Phosphoribosylaminoimidazolesuccinocarboxamide synthase, EC 6.3.2.6
   5-amino-1-(5-phospho-D-ribosyl)imidazole-4-carboxylate + L-Aspartate + ATP → (S)-2-[5-Amino-1-(5-phospho-D-ribosyl)imidazole-4-carboxamido]succinate + ADP + H+ + Phosphate  (cytosol)
   Genes: WP_040086718.1

Genes: WP_040086719.1, WP_040086847.1, WP_040085269.1, WP_040085931.1, WP_052437993.1, WP_040085930.1, WP_040085267.1, WP_052437921.1, WP_040086171.1, WP_082028519.1, WP_082028339.1, WP_040085636.1, WP_040085688.1, WP_040085928.1, WP_040086858.1, WP_040087645.1, WP_040086703.1, WP_040086718.1, WP_040085331.1, WP_040086713.1, WP_040086715.1